Organism: Flavobacterium araucananum. Proteins placed by automatic annotation (unreviewed entries).

Sub-pathway: chorismate from D-erythrose 4-phosphate and phosphoenolpyruvate
Step 3 of 7: 3-dehydroquinate dehydratase (EC 4.2.1.10). Genes: aroQ (B0A64_21000, A0A227NSP4)
  3-dehydroquinate = 3-dehydroshikimate + H2O [RHEA:21096]
Step 5 of 7: shikimate kinase (EC 2.7.1.71). Genes: aroK (B0A64_15070, A0A227P643)
  shikimate + ATP = 3-phosphoshikimate + ADP + H(+) [RHEA:13121]
Step 6 of 7: 3-phosphoshikimate 1-carboxyvinyltransferase (EC 2.5.1.19). Genes: aroA (B0A64_14115, A0A227P4W5)
  3-phosphoshikimate + phosphoenolpyruvate = 5-O-(1-carboxyvinyl)-3-phosphoshikimate + phosphate [RHEA:21256]
Step 7 of 7: chorismate synthase (EC 4.2.3.5). Genes: aroC (B0A64_19955, A0A227NTJ4)
  5-O-(1-carboxyvinyl)-3-phosphoshikimate = chorismate + phosphate [RHEA:21020]

Pathway: chorismate biosynthesis (metabolic intermediate biosynthesis) in Flavobacterium araucananum.
